Subunit: PNO1
Organism: Homo sapiens

Predicted complexes listed under this subunit:
PNO1, NOB1 [hu.MAP]
MTMR3, PNO1 [hu.MAP]
UTP14A, PNO1 [hu.MAP3]
UTP14C, UTP14A, PNO1 [hu.MAP3]
FEN1, UTP14C, PNO1, NOB1 [hu.MAP2]
UTP14C, PNO1, NOB1 [hu.MAP, hu.MAP2]
UTP14C, UTP14A, PNO1, NOB1 [hu.MAP2]
UTP14C, UTP14A, PNO1, ABCF2 [hu.MAP3]
EEFSEC, UTP14C, UTP14A, PNO1 [hu.MAP3]
APOE, HLA-DPA1, ATP13A2, PNO1, NOB1 [hu.MAP2]
EEFSEC, UTP14C, UTP14A, PNO1, ABCF2 [hu.MAP3]